One subsystem of Path2Models BMID000000142071, a genome-scale metabolic model of Cyanobacterium stanieri (strain ATCC 29140 / PCC 7202): 14 reactions and 9 genes.
The model assigns no subsystems; reactions are grouped by the KEGG pathway of their KEGG reaction, so a group may be only a fragment of its pathway. Arrows are two-way because the pipeline did not curate directions.

1. Biotinyl-5'-AMP:apo-[carboxylase] ligase (AMP-forming), EC 6.3.4.10, 6.3.4.11, 6.3.4.15, 6.3.4.9
   H(+) + AMP + Holo-[carboxylase] ⇌ biotinyl-5'-AMP + Apo-[carboxylase]  (intracellular)
   Genes: Cyast_0268

2. biotin:CoA ligase (AMP-forming), EC 6.2.1.11, 6.3.4.10, 6.3.4.11, 6.3.4.15, 6.3.4.9
   H(+) + ATP + biotin ⇌ diphosphate(3-) + biotinyl-5'-AMP  (intracellular)
   Genes: Cyast_0268

3. dethiobiotin:sulfur sulfurtransferase, EC 2.8.1.6
   2 H(+) + dethiobiotin(1-) + 2 S-adenosyl-L-methionine + 2 e(-) + a sulfur acceptor ⇌ biotin + 2 5'-deoxyadenosine + 2 L-methionine zwitterion  (intracellular)
   Genes: Cyast_1943

4. 7,8-Diaminononanoate:carbon-dioxide cyclo-ligase, EC 6.3.3.3
   3 H(+) + dethiobiotin(1-) + ADP + phosphate ⇌ 7,8-diaminononanoate cation + CO(2) + ATP  (intracellular)
   Genes: Cyast_0856

5. 6-Carboxyhexanoyl-CoA:L-alanine C-carboxyhexanoyltransferase (decarboxylating), EC 2.3.1.47
   H(+) + L-alanine zwitterion + pimeloyl-CoA(5-) ⇌ 8-amino-7-oxononanoic acid zwitterion + CoA + CO(2)  (intracellular)
   Genes: Cyast_2666

6. RXN-11484.c, EC 2.3.1.47
   8-amino-7-oxononanoic acid zwitterion + CO(2) + holo-[acyl-carrier protein] ⇌ Pimelyl-[acyl-carrier protein] + L-alanine zwitterion  (intracellular)
   Genes: Cyast_2666

7. glutaryl-[acp]-methyl-ester:malonyl-[acyl-carrier protein] C-acyltransferase (decarboxylating), EC 2.3.1.179, 2.3.1.41
   CO(2) + holo-[acyl-carrier protein] + 3-Ketopimeloyl-[acp] methyl ester ⇌ carboxyacetyl-[acyl-carrier protein] + Glutaryl-[acp] methyl ester  (intracellular)
   Genes: Cyast_0368 or Cyast_2340

8. glutaryl-[acp]-methyl-ester:NADP+ oxidoreductase, EC 1.3.1.10
   H(+) + NADPH + Enoylglutaryl-[acp] methyl ester ⇌ NADP(+) + Glutaryl-[acp] methyl ester  (intracellular)
   Genes: Cyast_0523

9. 3-hydroxyglutaryl-[acp]-methyl-ester:NADP+ oxidoreductase, EC 1.1.1.100
   H(+) + NADPH + 3-Ketoglutaryl-[acp] methyl ester ⇌ NADP(+) + 3-Hydroxyglutaryl-[acp] methyl ester  (intracellular)
   Genes: Cyast_0838

10. 3-hydroxyglutaryl-[acp]-methyl-ester hydro-lyase, EC 4.2.1.59
   H2O + Enoylglutaryl-[acp] methyl ester ⇌ 3-Hydroxyglutaryl-[acp] methyl ester  (intracellular)
   Genes: Cyast_0392

11. 3-hydroxypimeloyl-[acp]-methyl-ester:NADP+ oxidoreductase, EC 1.1.1.100
   H(+) + NADPH + 3-Ketopimeloyl-[acp] methyl ester ⇌ NADP(+) + 3-Hydroxypimeloyl-[acp] methyl ester  (intracellular)
   Genes: Cyast_0838

12. 3-hydroxypimeloyl-[acp]-methyl-ester hydro-lyase, EC 4.2.1.59
   H2O + Enoylpimeloyl-[acp] methyl ester ⇌ 3-Hydroxypimeloyl-[acp] methyl ester  (intracellular)
   Genes: Cyast_0392

13. pimelyl-[acyl-carrier protein]-methyl-ester:NADP+ oxidoreductase, EC 1.3.1.10
   H(+) + NADPH + Enoylpimeloyl-[acp] methyl ester ⇌ Pimelyl-[acyl-carrier protein] methyl ester + NADP(+)  (intracellular)
   Genes: Cyast_0523

14. malonyl-[acyl-carrier protein]-methyl-ester:malonyl-[acyl-carrier protein] C-acyltransferase, EC 2.3.1.179, 2.3.1.41
   CO(2) + holo-[acyl-carrier protein] + 3-Ketoglutaryl-[acp] methyl ester ⇌ carboxyacetyl-[acyl-carrier protein] + Malonyl-[acp] methyl ester  (intracellular)
   Genes: Cyast_0368 or Cyast_2340

Subsystem: Biotin metabolism